Thiamine diphosphate biosynthesis in Mycoplasma struthionis

Class: Cofactor biosynthesis. Proteins placed by automatic annotation (unreviewed entries).

Member: tRNA uracil 4-sulfurtransferase (EC 2.8.1.4). Genes: thiI (EGN60_01265, A0A3G8LGZ8)
  [ThiI sulfur-carrier protein]-S-sulfanyl-L-cysteine + a uridine in tRNA + 2 reduced [2Fe-2S]-[ferredoxin] + ATP + H(+) = [ThiI sulfur-carrier protein]-L-cysteine + a 4-thiouridine in tRNA + 2 oxidized [2Fe-2S]-[ferredoxin] + AMP + diphosphate [RHEA:24176]
  [ThiS sulfur-carrier protein]-C-terminal Gly-Gly-AMP + S-sulfanyl-L-cysteinyl-[cysteine desulfurase] + AH2 = [ThiS sulfur-carrier protein]-C-terminal-Gly-aminoethanethioate + L-cysteinyl-[cysteine desulfurase] + A + AMP + 2 H(+) [RHEA:43340]
